Organism: Spirosoma aureum. Proteins placed by automatic annotation (unreviewed entries).

Member: ethanolamine ammonia-lyase (EC 4.3.1.7). Genes: eutC (G8759_24710, A0A6G9ATD1), eutB (G8759_24705, A0A6G9ATR5)
  ethanolamine = acetaldehyde + NH4(+) [RHEA:15313]

Pathway: ethanolamine degradation (amine and polyamine degradation) in Spirosoma aureum.
